A KEGG organism pathway
Organism: Thiobacillus sedimenti (Prokaryotes > Bacteria > Betaproteobacteria > Thiobacillus)
Derived from the reference map by orthology, which does not show that the pathway is active here.
Only part of this genome's gene assignments is listed here.

## Reactions
Hydrogen selenide => Selenophosphoric acid. ATP + Hydrogen selenide + H2O <=> AMP + Selenophosphoric acid + Orthophosphate (R03595, EC 2.7.9.3). Catalysed by selenide, water dikinase: selD (VA613_08160).
L-Seryl-tRNA(Sec) + Selenophosphoric acid => L-Selenocysteinyl-tRNA(Sec). L-Seryl-tRNA(Sec) + Selenophosphoric acid <=> L-Selenocysteinyl-tRNA(Sec) + Orthophosphate (R08219, EC 2.9.1.1). Catalysed by L-seryl-tRNA(Ser) seleniumtransferase: selA (VA613_04470).
Selenate => Adenylyl selenate. ATP + Selenate <=> Diphosphate + Adenylyl selenate (R04929, EC 2.7.7.4). Catalysed by sulfate adenylyltransferase: cysC (VA613_01270), sat (VA613_04535).
Selenohomocysteine => L-Selenomethionine. Selenohomocysteine + 5-Methyltetrahydropteroyltri-L-glutamate <=> L-Selenomethionine + Tetrahydropteroyltri-L-glutamate (R09365, EC 2.1.1.13, 2.1.1.14). Catalysed by 5-methyltetrahydrofolate--homocysteine methyltransferase: metH (VA613_01420); 5-methyltetrahydropteroyltriglutamate--homocysteine methyltransferase: metE (VA613_06565).
L-Selenomethionine => Selenomethionyl-tRNA(Met). ATP + L-Selenomethionine + tRNA(Met) <=> AMP + Diphosphate + Selenomethionyl-tRNA(Met) (R04773, EC 6.1.1.10). Catalysed by methionyl-tRNA synthetase: metG (VA613_04420).
Selenite => Hydrogen selenide. Hydrogen selenide + 3 NADP+ + 3 H2O <=> Selenite + 3 NADPH + 5 H+ (R03596, EC 1.8.1.9). Catalysed by thioredoxin reductase (NADPH): trxB (VA613_08275).
Methylselenic acid => Methaneselenol. 2 NADPH + 2 H+ + Methylselenic acid <=> 2 NADP+ + 2 H2O + Methaneselenol (R09372, EC 1.8.1.9). Catalysed by thioredoxin reductase (NADPH): trxB.

Name of this pathway: Selenocompound metabolism - Thiobacillus sedimenti
KEGG pathway tsw00450
Class: Metabolism > Metabolism of other amino acids
